Methionine and cysteine metabolism in Raoultella planticola ATCC 33531
Subsystem of AGORA2 Raoultella planticola ATCC 33531, a genome-scale metabolic model of Raoultella planticola ATCC 33531, version 2.01. It holds 29 reactions and 33 genes.

1. 2-Hydroxy-3-keto-5-methylthiopentenyl-1-phosphate isomerase, EC 5.3.2.5
   2-Hydroxy-3-keto-5-methylthiopentenyl-1-phosphate => 2,3-diketo-5-methylthio-1-phosphopentane  (cytosol)
   Genes: g.242501.CDS.4290

2. Acireductone Synthase (Homo Sapiens)
   2,3-diketo-5-methylthio-1-phosphopentane + H2O => 1,2-Dihydroxy-5-(Methylthio)Pent-1-En-3-One + H+ + phosphate  (cytosol)
   Genes: g.242501.CDS.4290

3. Acireductone Dixoygenase 1 (Homo Sapiens)
   1,2-Dihydroxy-5-(Methylthio)Pent-1-En-3-One + O2 => 2-keto-4-methylthiobutyrate + Formate + H+  (cytosol)
   Genes: g.242501.CDS.4397

4. homoserine O-succinyltransferase, EC 2.3.1.46
   L-homoserine + Succinyl-CoA => CoA + O-Succinyl-L-homoserine  (cytosol)
   Genes: g.242501.CDS.263

5. O-succinylhomoserine lyase reversible, EC 4.2.99.9
   L-cysteine + O-Succinyl-L-homoserine <=> L-cystathionine + H+ + Succinate  (cytosol)
   Genes: g.242501.CDS.584

6. Cystathionine G-Lyase, EC 4.4.1.1
   L-cystathionine + H2O => 2-Oxobutanoate + L-cysteine + Ammonium  (cytosol)
   Genes: g.242501.CDS.1896

7. O-succinylhomoserine lyase (elimination), reversible, EC 4.2.99.9
   H2O + O-Succinyl-L-homoserine <=> 2-Oxobutanoate + H+ + Ammonium + Succinate  (cytosol)
   Genes: g.242501.CDS.584

8. Cysteine Desulfhydrase, EC 4.4.1.1
   L-cysteine + H2O => Hydrogen sulfide + Ammonium + Pyruvate  (cytosol)
   Genes: g.242501.CDS.1896 or (g.242501.CDS.856 or g.242501.CDS.1101)

9. cysteine synthase, EC 2.5.1.47
   O-Acetyl-L-serine + Hydrogen sulfide => Acetate + L-cysteine + H+  (cytosol)
   Genes: g.242501.CDS.2793 or (g.242501.CDS.2343 or g.242501.CDS.5323)

10. cysteine synthase (Thiosulfate), EC 2.5.1.47
   O-Acetyl-L-serine + Reduced thioredoxin + thiosulfate(2-) <=> Acetate + L-cysteine + H+ + Sulfite + Oxidized thioredoxin  (cytosol)
   Genes: g.242501.CDS.2793

11. O-Acetyl-L-homoserine succinate-lyase (adding cysteine), EC 2.5.1.48
   O-Acetyl-L-homoserine + L-cysteine => Acetate + L-cystathionine + H+  (cytosol)
   Genes: g.242501.CDS.584

12. cystathionine b-lyase, EC 4.4.1.8
   L-cystathionine + H2O => L-homocysteine + Ammonium + Pyruvate  (cytosol)
   Genes: g.242501.CDS.856 or g.242501.CDS.1101

13. Adenosylhomocysteinase, EC 3.3.1.1
   S-Adenosyl-L-homocysteine + H2O <=> Adenosine + L-homocysteine  (cytosol)
   Genes: g.242501.CDS.2505 or (g.242501.CDS.5111 or g.242501.CDS.3651)

14. Cystathionine Beta-Synthase, EC 4.2.1.22
   L-homocysteine + L-serine => L-cystathionine + H2O  (cytosol)
   Genes: g.242501.CDS.1052 or g.242501.CDS.1052

15. homocysteine S-methyltransferase, EC 2.1.1.10
   S-Adenosyl-L-methionine + L-homocysteine => S-Adenosyl-L-homocysteine + H+ + L-methionine  (cytosol)
   Genes: g.242501.CDS.5007

16. Methyltransferase, EC 2.1.1.-
   5 Methyltetrahydropteroyltri L glutamate + S-Adenosyl-L-homocysteine + H+ <=> S-Adenosyl-L-methionine + Tetrahydropteroyltri L glutamate  (cytosol)
   Genes: g.242501.CDS.3958 or g.242501.CDS.860

17. S-adenosylhomocysteine nucleosidase reversible, EC 3.2.2.9
   S-Adenosyl-L-homocysteine + H2O <=> Adenine + S-Ribosyl-L-homocysteine  (cytosol)
   Genes: g.242501.CDS.427 and g.242501.CDS.427

18. S-ribosylhomocysteine cleavage enzyme, EC 4.4.1.21
   S-Ribosyl-L-homocysteine => 4,5-dihydroxy-2,3-pentanedione + L-homocysteine  (cytosol)
   Genes: g.242501.CDS.2398

19. Homocysteine Methyltransferase, EC 2.1.1.10
   L-homocysteine + S-Methyl-L-methionine => H+ + 2 L-methionine  (cytosol)
   Genes: g.242501.CDS.5007

20. Methionine Adenosyltransferase, EC 2.5.1.6
   ATP + H2O + L-methionine => S-Adenosyl-L-methionine + phosphate + Diphosphate  (cytosol)
   Genes: g.242501.CDS.2743 or g.242501.CDS.1268

21. methionine g lyase, EC 4.4.1.11
   H2O + L-methionine => 2-Oxobutanoate + Methanethiol + Ammonium  (cytosol)
   Genes: g.242501.CDS.2803

22. L-methionine-S-oxide reductase, reversible, EC 1.8.4.13, 1.8.4.14
   L-Methionine Sulfoxide + Reduced thioredoxin <=> H2O + L-methionine + Oxidized thioredoxin  (cytosol)
   Genes: g.242501.CDS.36

23. Methionine Synthase, EC 2.1.1.13
   5-Methyltetrahydrofolate + L-homocysteine => H+ + L-methionine + 5,6,7,8-Tetrahydrofolate  (cytosol)
   Genes: g.242501.CDS.23

24. 5 methyltetrahydropteroyltriglutamate homocysteine S methyltransferase, EC 2.1.1.14
   5 Methyltetrahydropteroyltri L glutamate + L-homocysteine => L-methionine + Tetrahydropteroyltri L glutamate  (cytosol)
   Genes: g.242501.CDS.3958 or g.242501.CDS.860

25. 3-Mercaptolactate:NAD+ Oxidoreductase, EC 1.1.1.27
   3-Mercaptolactate + NAD+ <=> H+ + 3-mercaptopyruvate + NADH  (cytosol)
   Genes: g.242501.CDS.3288 or g.242501.CDS.1752

26. 3-Mercaptopyruvate Sulfurtransferase, EC 2.8.1.2
   hydrogen cyanide + 3-mercaptopyruvate => H+ + Pyruvate + thiocyanate  (cytosol)
   Genes: g.242501.CDS.4425

27. RE3009C
   Phosphoadenosine phosphosulfate + Reduced thioredoxin => 2 H+ + adenosine 3,5-bismonophosphate(4-) + Sulfite + Oxidized thioredoxin  (cytosol)
   Genes: g.242501.CDS.1496 and unknown gene

28. Serine acetyltransferase (EC 2.3.1.30)
   Acetyl-CoA + L-serine => O-Acetyl-L-serine + CoA  (cytosol)
   Genes: g.242501.CDS.5208 or g.242501.CDS.954

29. L-Serine Ammonia-Lyase Ec:4.3.1.17
   L-serine => Ammonium + Pyruvate  (cytosol)
   Genes: g.242501.CDS.2582 or g.242501.CDS.1472 or g.242501.CDS.2346

Genes: g.242501.CDS.3958, g.242501.CDS.860, g.242501.CDS.2505, g.242501.CDS.5111, g.242501.CDS.3651, g.242501.CDS.427, g.242501.CDS.1896, g.242501.CDS.856, g.242501.CDS.1101, g.242501.CDS.2793, g.242501.CDS.2343, g.242501.CDS.5323, g.242501.CDS.1052, g.242501.CDS.4397, g.242501.CDS.4290, g.242501.CDS.5007, g.242501.CDS.263, g.242501.CDS.3288, g.242501.CDS.1752, g.242501.CDS.4425, g.242501.CDS.2743, g.242501.CDS.1268, g.242501.CDS.584, g.242501.CDS.2803, g.242501.CDS.23, g.242501.CDS.36, g.242501.CDS.1496, g.242501.CDS.2398, g.242501.CDS.5208, g.242501.CDS.954, g.242501.CDS.2582, g.242501.CDS.1472, g.242501.CDS.2346